Coenzyme A biosynthesis in Thermoflavifilum aggregans

Class: Cofactor biosynthesis. Proteins placed by automatic annotation (unreviewed entries).

Sub-pathway: CoA from (R)-pantothenate
Step 1 of 5: pantothenate kinase (EC 2.7.1.33). Genes: coaA (BXY57_1712, A0A2M9CW37)
  (R)-pantothenate + ATP = (R)-4'-phosphopantothenate + ADP + H(+) [RHEA:16373]
Step 3 of 5: phosphopantothenoylcysteine decarboxylase (EC 4.1.1.36); phosphopantothenate--cysteine ligase (CTP) (EC 6.3.2.5). Genes: coaBC (BXY57_0748, A0A2M9CTG9)
  N-[(R)-4-phosphopantothenoyl]-L-cysteine + H(+) = (R)-4'-phosphopantetheine + CO2 [RHEA:16793]
  (R)-4'-phosphopantothenate + L-cysteine + CTP = N-[(R)-4-phosphopantothenoyl]-L-cysteine + CMP + diphosphate + H(+) [RHEA:19397]
Step 4 of 5: pantetheine-phosphate adenylyltransferase (EC 2.7.7.3). Genes: coaD (BXY57_1536, A0A2M9CVI9)
  (R)-4'-phosphopantetheine + ATP + H(+) = 3'-dephospho-CoA + diphosphate [RHEA:19801]
Step 5 of 5: dephospho-CoA kinase (EC 2.7.1.24). Genes: coaE (BXY57_1549, A0A2M9CVP1)
  3'-dephospho-CoA + ATP = ADP + CoA + H(+) [RHEA:18245]
